RNA processing > organelle machinery > post-transcriptional gene expression regulation > plastidial RNA processing factor (PPR287)
Brachypodium distachyon, MapMan bin assignment (PLAZA 5.0)

Identifier: 16.11.5.6
Parent bin: RNA processing > organelle machinery > post-transcriptional gene expression regulation

Genes assigned to this bin (1):
- LOC100837703 (pentatricopeptide repeat-containing protein At3g59040)
